DTTP biosynthesis in Salibaculum griseiflavum

Class: Pyrimidine metabolism. Proteins placed by automatic annotation (unreviewed entries).

Member: thymidylate synthase (FAD) (EC 2.1.1.148). Genes: thyX (DFK10_07535, A0A2V1P3Z0)
  dUMP + (6R)-5,10-methylene-5,6,7,8-tetrahydrofolate + NADPH + H(+) = dTMP + (6S)-5,6,7,8-tetrahydrofolate + NADP(+) [RHEA:29043]
